MapMan bin: Protein homeostasis > autophagy > phagophore expansion > ATG12-ATG5-ATG16 conjugation system > ubiquitin-fold protein (ATG12)
Species: Saccharum spontaneum
Database: MapMan bin assignment (PLAZA 5.0)
Identifier: 19.3.3.3.1
Parent bin: Protein homeostasis > autophagy > phagophore expansion > ATG12-ATG5-ATG16 conjugation system

Genes assigned to this bin (3):
- Sspon.04G0002340-1A
- Sspon.04G0002340-2C
- Sspon.04G0002350-2D
